Chorismate biosynthesis in Pyronema omphalodes CBS 100304

Class: Metabolic intermediate biosynthesis. Proteins placed by automatic annotation (unreviewed entries).

Sub-pathway: chorismate from D-erythrose 4-phosphate and phosphoenolpyruvate
Step 1 of 7: 3-deoxy-7-phosphoheptulonate synthase (EC 2.5.1.54). Genes: PCON_07529 (U4KZL9)
  D-erythrose 4-phosphate + phosphoenolpyruvate + H2O = 7-phospho-2-dehydro-3-deoxy-D-arabino-heptonate + phosphate [RHEA:14717]
Step 6 of 7: 3-phosphoshikimate 1-carboxyvinyltransferase (EC 2.5.1.19); 3-dehydroquinate synthase (EC 4.2.3.4); 3-dehydroquinate dehydratase (EC 4.2.1.10); shikimate dehydrogenase (NADP(+)) (EC 1.1.1.25); shikimate kinase (EC 2.7.1.71). Genes: PCON_01044 (U4LN63)
  3-phosphoshikimate + phosphoenolpyruvate = 5-O-(1-carboxyvinyl)-3-phosphoshikimate + phosphate [RHEA:21256]
  7-phospho-2-dehydro-3-deoxy-D-arabino-heptonate = 3-dehydroquinate + phosphate [RHEA:21968]
  3-dehydroquinate = 3-dehydroshikimate + H2O [RHEA:21096]
  shikimate + NADP(+) = 3-dehydroshikimate + NADPH + H(+) [RHEA:17737]
  shikimate + ATP = 3-phosphoshikimate + ADP + H(+) [RHEA:13121]
Step 7 of 7: chorismate synthase (EC 4.2.3.5). Genes: PCON_13577 (U4LVP4)
  5-O-(1-carboxyvinyl)-3-phosphoshikimate = chorismate + phosphate [RHEA:21020]

Not placed at a step:
Other members. Genes: PCON_09740 (U4LF81)
